Organism: Emergencia timonensis CE91-St48, genome GCF_022845775.1 (Clostridia); 13 of 18 orthologous groups of one pathway present.

- GpsA, Glycerol-3-phosphate dehydrogenase (COG0240; EC 1.1.1.94): MWM00_RS10620 (WP_147363146.1, 333 aa)
  (1) sn-glycerol 3-phosphate + NAD(+) = dihydroxyacetone phosphate + NADH + H(+). (2) sn-glycerol 3-phosphate + NADP(+) = dihydroxyacetone phosphate + NADPH + H(+)
- DAK1, Dihydroxyacetone kinase (COG2376; EC 2.7.1.29;EC 2.7.1.121): MWM00_RS06125 (WP_118336063.1, 206 aa), MWM00_RS06130 (WP_118336062.1, 333 aa)
  dihydroxyacetone + ATP = dihydroxyacetone phosphate + ADP + H(+); dihydroxyacetone + phosphoenolpyruvate = dihydroxyacetone phosphate + pyruvate
- GldA, Glycerol dehydrogenase (COG0371; EC 1.1.1.6): MWM00_RS03595 (WP_118336425.1, 363 aa)
  glycerol + NAD(+) = dihydroxyacetone + NADH + H(+)
- HMG1, Hydroxymethylglutaryl-CoA reductase (COG1257; EC 1.1.1.34): MWM00_RS16650 (WP_118333169.1, 423 aa)
  (R)-mevalonate + 2 NADP(+) + CoA = (3S)-3-hydroxy-3-methylglutaryl-CoA + 2 NADPH + 2 H(+)
- Idi, Isopentenyldiphosphate isomerase (COG1443; EC 5.3.3.2): MWM00_RS02085 (WP_067534933.1, 170 aa), MWM00_RS04550 (WP_118336201.1, 183 aa)
  isopentenyl diphosphate = dimethylallyl diphosphate
- LldD, Isopentenyl-diphosphate delta-isomerase (COG1304; EC 5.3.3.2): MWM00_RS12660 (WP_118333862.1, 325 aa)
  isopentenyl diphosphate = dimethylallyl diphosphate
- Dxr, 1-deoxy-D-xylulose 5-phosphate reductoisomerase (COG0743; EC 1.1.1.267): MWM00_RS07840 (WP_118335232.1, 377 aa)
  2-C-methyl-D-erythritol 4-phosphate + NADP(+) = 1-deoxy-D-xylulose 5-phosphate + NADPH + H(+)
- IspA, Geranylgeranyl pyrophosphate synthase (COG0142; EC 2.5.1.10): MWM00_RS09635 (WP_082907689.1, 297 aa)
  isopentenyl diphosphate + (2E)-geranyl diphosphate = (2E,6E)-farnesyl diphosphate + diphosphate
- IspD, 2-C-methyl-D-erythritol 4-phosphate cytidylyltransferase (COG1211; EC 2.7.7.60): MWM00_RS20430 (WP_118336532.1, 379 aa)
  2-C-methyl-D-erythritol 4-phosphate + CTP + H(+) = 4-CDP-2-C-methyl-D-erythritol + diphosphate
- IspE, 4-diphosphocytidyl-2-C-methyl-D-erythritol 2-phosphate synthase (COG1947; EC 2.7.1.148): MWM00_RS01385 (WP_067534538.1, 314 aa)
  4-CDP-2-C-methyl-D-erythritol + ATP = 4-CDP-2-C-methyl-D-erythritol 2-phosphate + ADP + H(+)
- IspF, 2-C-methyl-D-erythritol 2,4-cyclodiphosphate synthase (COG0245; EC 4.6.1.12): MWM00_RS20430 (WP_118336532.1, 379 aa)
  4-CDP-2-C-methyl-D-erythritol 2-phosphate = 2-C-methyl-D-erythritol 2,4-cyclic diphosphate + CMP
- IspG, 4-hydroxy-3-methylbut-2-enyl diphosphate synthase IspG/GcpE (COG0821; EC 1.17.7.1;EC 1.17.7.3): MWM00_RS07850 (WP_067542845.1, 347 aa)
  (2E)-4-hydroxy-3-methylbut-2-enyl diphosphate + 2 oxidized [2Fe-2S]-[ferredoxin] + H2O = 2-C-methyl-D-erythritol 2,4-cyclic diphosphate + 2 reduced [2Fe-2S]-[ferredoxin] + H(+); (2E)-4-hydroxy-3-methylbut-2-enyl diphosphate + oxidized [flavodoxin] + H2O + 2 H(+) = 2-C-methyl-D-erythritol 2,4-cyclic diphosphate + reduced [flavodoxin]
- IspH, 4-Hydroxy-3-methylbut-2-enyl diphosphate reductase IspH (COG0761; EC 1.17.7.4): MWM00_RS08400 (WP_118335120.1, 651 aa)
  (1) isopentenyl diphosphate + 2 oxidized [2Fe-2S]-[ferredoxin] + H2O = (2E)-4-hydroxy-3-methylbut-2-enyl diphosphate + 2 reduced [2Fe-2S]-[ferredoxin] + 2 H(+). (2) dimethylallyl diphosphate + 2 oxidized [2Fe-2S]-[ferredoxin] + H2O = (2E)-4-hydroxy-3-methylbut-2-enyl diphosphate + 2 reduced [2Fe-2S]-[ferredoxin] + 2 H(+)
Not found in this genome: GlpA (COG0578), PksG (COG3425), ERG12 (COG1577), ERG8 (COG3890), MVD1 (COG3407)

Pathway or system: Isoprenoid biosynthesis.
